Organism: Spirodela polyrhiza
Source: MapMan bin assignment (MapMan store resource 545)

Genes assigned to this bin (1):
- spipo0g0012600

MapMan bin: Phytohormone action > cytokinin > transport > cytokinin transporter (ABCG14)
Identifier: 11.4.4.1
Parent bin: Phytohormone action > cytokinin > transport
